Endocrine and other factor-regulated calcium reabsorption - Mastomys coucha (southern multimammate mouse)
KEGG pathway mcoc04961
Organism: Mastomys coucha (southern multimammate mouse) (Eukaryotes > Animals > Mammals > Rodents)
Genes are placed on KEGG's reference pathway by orthology. The organism may not use every step.
Class: Organismal Systems > Excretory system

Calcium (Ca2+) is essential for numerous physiological functions including intracellular signalling processes, neuronal excitability, muscle contraction and bone formation. Therefore, its homeostasis is finely maintained through the coordination of intestinal absorption, renal reabsorption, and bone resorption. In kidney, the late part of the distal convoluted tubule (DCT) and the connecting tubule (CNT) are the site of active Ca2+ transport and precisely regulate Ca2+ reabsorption. Following Ca2+ entry through TRPV5, Ca2+ bound to calbindin-D28K diffuses to the basolateral side, where it is extruded into the blood compartment through NCX1 and to a lesser extent PMCA1b. In the urinary compartment, both klotho and tissue kallikrein (TK) increase the apical abundance of TRPV5. In the blood compartment, PTH, 1,25(OH)2D3 and estrogen increase the transcription and protein expression of the luminal Ca2+ channels, calbindins, and the extrusion systems.

Interactions and regulation (reference wiring, genes placed by orthology)
- Key: -> activation, -| inhibition, => induced expression, =| repressed expression, --- binding, -+- dissociation, ..> indirect effect, -/- lost interaction, ... state change.
- Pth -> Pth1r
- Pth1r -> 116091495 [GNAS]/116091496 [GNAS]
- 116091495 [GNAS]/116091496 [GNAS] -> Adcy6/Adcy9
- Adcy6/Adcy9 -> 3',5'-Cyclic AMP
- 3',5'-Cyclic AMP -> Prkaca/Prkacb
- Prkaca/Prkacb -> 116098068 [TRPV5] (phosphorylation)
- Calcitriol --- Vdr
- Vdr => 116098068 [TRPV5]; Calb1; Slc8a3/Slc8a1/Slc8a2
- Estradiol-17beta --- Esr1
- Esr1 => 116098068 [TRPV5]; Calb1; Atp2b1 group (Atp2b1, Atp2b3, Atp2b4, Atp2b2); Slc8a3/Slc8a1/Slc8a2
- Rab11a --- 116098068 [TRPV5]
- 116098068 [TRPV5] --- Rab11a
- Kl -> Atp1a1 group (Atp1a1, Atp1a3, Atp1a4, Atp1b3, Atp1b2, Atp1b4, Atp1b1, Fxyd2, 116103692 [ATP1A])
- Atp1a1 group -> Slc8a3/Slc8a1/Slc8a2 (indirect effect)
- 116100493 [KLK1_2] group (116100493 [KLK1_2], 116100494 [KLK1_2], 116101214 [KLK1_2], 116101215 [KLK1_2], 116101217 [KLK1_2], 116102109 [KLK1_2], 116102113 [KLK1_2]) -> Bdkrb2
- Bdkrb2 -> 116103624 [GNAQ]
- 116103624 [GNAQ] -> Plcb2 group (Plcb2, Plcb1, Plcb4, Plcb3)
- Plcb2 group -> Diacylglycerol
- Diacylglycerol -> Prkca/Prkcb/Prkcg
- Prkca/Prkcb/Prkcg -> 116098068 [TRPV5] (phosphorylation)
- Kl -> 116098068 [TRPV5]
- Calcium cation --- Calb1
- Calcium cation -+- Calb1

Genes
- 116100493: renal glandular kallikrein-like isoform X1 [K01325; EC 3.4.21.35]
- 116100494: renal glandular kallikrein-like [K01325; EC 3.4.21.35]
- 116101214: renal glandular kallikrein-like [K01325; EC 3.4.21.35]
- 116101215: renal glandular kallikrein-like [K01325; EC 3.4.21.35]
- 116101217: renal glandular kallikrein [K01325; EC 3.4.21.35]
- 116102109: renal glandular kallikrein-like isoform X1 [K01325; EC 3.4.21.35]
- 116102113: renal glandular kallikrein-like isoform X1 [K01325; EC 3.4.21.35]
- Dnm1 (116089992): dynamin-1 isoform X1 [K01528; EC 3.6.5.5]
- Dnm3 (116102457): dynamin-3 isoform X1 [K01528; EC 3.6.5.5]
- Fxyd2 (116073772): sodium/potassium-transporting ATPase subunit gamma isoform X1 [K01538]
- Atp1a1 (116093511): sodium/potassium-transporting ATPase subunit alpha-1 [K01539; EC 7.2.2.13]
- Atp1a3 (116101831): sodium/potassium-transporting ATPase subunit alpha-3 isoform X1 [K01539; EC 7.2.2.13]
- Atp1a4 (116103673): sodium/potassium-transporting ATPase subunit alpha-4 isoform X1 [K01539; EC 7.2.2.13]
- 116103692: sodium/potassium-transporting ATPase subunit alpha-2 [K01539; EC 7.2.2.13]
- Atp1b3 (116073688): sodium/potassium-transporting ATPase subunit beta-3 [K01540]
- Atp1b2 (116078308): sodium/potassium-transporting ATPase subunit beta-2 [K01540]
- Atp1b4 (116091278): protein ATP1B4 [K01540]
- Atp1b1 (116102747): sodium/potassium-transporting ATPase subunit beta-1 [K01540]
- Prkca (116076783): protein kinase C alpha type isoform X1 [K02677; EC 2.7.11.13]
- Bdkrb2 (116079827): B2 bradykinin receptor [K03916]
- Prkaca (116069698): cAMP-dependent protein kinase catalytic subunit alpha isoform X1 [K04345; EC 2.7.11.11]
- Prkacb (116093928): cAMP-dependent protein kinase catalytic subunit beta isoform X1 [K04345; EC 2.7.11.11]
- Pth1r (116072869): parathyroid hormone receptor 1 [K04585]
- 116091495: guanine nucleotide-binding protein G(s) subunit alpha isoforms short isoform X1 [K04632]
- 116091496: neuroendocrine secretory protein 55 [K04632]
- 116103624: guanine nucleotide-binding protein G(q) subunit alpha [K04634]
- Clta (116095922): clathrin light chain A isoform X1 [K04644]
- Cltb (116082154): clathrin light chain B isoform X1 [K04645]
- Cltc (116079113): clathrin heavy chain 1 isoform X1 [K04646]
- 116098068: transient receptor potential cation channel subfamily V member 5 [K04974]
- Pth (116100861): parathyroid hormone [K05261]
- Slc8a3 (116079867): sodium/calcium exchanger 3 isoform X1 [K05849]
- Slc8a1 (116080681): sodium/calcium exchanger 1 isoform X1 [K05849]
- Slc8a2 (116101674): sodium/calcium exchanger 2 [K05849]
- Atp2b1 (116075957): plasma membrane calcium-transporting ATPase 1 isoform X1 [K05850; EC 7.2.2.10]
- Atp2b3 (116085949): plasma membrane calcium-transporting ATPase 3 isoform X1 [K05850; EC 7.2.2.10]
- Atp2b4 (116099379): plasma membrane calcium-transporting ATPase 4 isoform X1 [K05850; EC 7.2.2.10]
- Atp2b2 (116099413): plasma membrane calcium-transporting ATPase 2 isoform X1 [K05850; EC 7.2.2.10]
- Plcb2 (116090695): 1-phosphatidylinositol 4,5-bisphosphate phosphodiesterase beta-2 isoform X1 [K05858; EC 3.1.4.11]
- Plcb1 (116090998): 1-phosphatidylinositol 4,5-bisphosphate phosphodiesterase beta-1 isoform X1 [K05858; EC 3.1.4.11]
- Plcb4 (116090999): 1-phosphatidylinositol 4,5-bisphosphate phosphodiesterase beta-4 isoform X1 [K05858; EC 3.1.4.11]
- Plcb3 (116103465): 1-phosphatidylinositol 4,5-bisphosphate phosphodiesterase beta-3 [K05858; EC 3.1.4.11]
- Rab11a (116073878): ras-related protein Rab-11A isoform X1 [K07904]
- Adcy6 (116079067): adenylate cyclase type 6 [K08046; EC 4.6.1.1]
- Adcy9 (116084214): adenylate cyclase type 9 isoform X1 [K08049; EC 4.6.1.1]
- Vdr (116078840): vitamin D3 receptor [K08539]
- Esr1 (116078810): estrogen receptor [K08550]
- Ap2a1 (116102154): AP-2 complex subunit alpha-1 isoform X1 [K11824]
- Ap2a2 (116103231): AP-2 complex subunit alpha-2 isoform X1 [K11824]
- Ap2b1 (116078714): AP-2 complex subunit beta [K11825]
- Ap2m1 (116085721): AP-2 complex subunit mu [K11826]
- Ap2s1 (116100285): AP-2 complex subunit sigma [K11827]
- 116104007: AP-2 complex subunit sigma-1 [K11827]
- Kl (116071076): klotho [K14756; EC 3.2.1.31]
- Calb1 (116088047): calbindin [K14757]
- Prkcb (116102917): protein kinase C beta type isoform X1 [K19662; EC 2.7.11.13]
- Prkcg (116101512): protein kinase C gamma type isoform X1 [K19663; EC 2.7.11.13]
- Dnm2 (116072110): dynamin-2 isoform X1 [K23484; EC 3.6.5.5]
